Organism: Mycobacterium avium sub paratuberculosis K-10, genome GCF_000007865.1 (Actinomycetota); 6 of 9 orthologous groups of one pathway present.

- SecA, Preprotein translocase subunit SecA (COG0653): MAP_RS07815 (WP_003877905.1, 777 aa), MAP_RS17245 (WP_010949934.1, 940 aa)
- SecE, Preprotein translocase subunit SecE (COG0690): MAP_RS21095 (WP_003873571.1, 147 aa)
- SecY, Preprotein translocase subunit SecY (COG0201): MAP_RS21540 (WP_003879461.1, 441 aa)
- Srp, Signal recognition particle GTPase Srp/Ffh (COG0541): MAP_RS15270 (WP_003875063.1, 517 aa)
- FtsY, Signal recognition particle GTPase FtsY (COG0552): MAP_RS15300 (WP_010949799.1, 444 aa)
- YidC, Membrane protein insertase Oxa1/YidC/SpoIIIJ (COG0706): MAP_RS22300 (WP_003874366.1, 353 aa)
Not found in this genome: SecB (COG1952), SecG (COG1314), Oxa1 (COG1422)

Pathway or system: Sec pathway.
